# Migut.B00347 targets

Organism: Mimulus guttatus
Source: PlantRegMap
Method: promoter motif matches that lie in conserved elements or pass the FunTFBS conservation filter

Targets with a functional binding site (FunTFBS) (324):
Migut.A00146, Migut.A00147, Migut.A00300, Migut.A00433, Migut.A00757, Migut.A00799, Migut.A01156, Migut.B00164, Migut.B00291, Migut.B00459, Migut.B00493, Migut.B00810, Migut.B00826, Migut.B01032, Migut.B01165, Migut.B01241, Migut.B01438, Migut.B01490, Migut.B01493, Migut.B01512, Migut.B01514, Migut.B01555, Migut.B01587, Migut.B01641, Migut.B01720,
Migut.B01750, Migut.B01759, Migut.B01783, Migut.C00029, Migut.C00045, Migut.C00090, Migut.C00203, Migut.C00204, Migut.C00205, Migut.C00206, Migut.C00532, Migut.C00622, Migut.C00633, Migut.C00759, Migut.C00845, Migut.C00948, Migut.C00952, Migut.C00978, Migut.C01010, Migut.C01152, Migut.C01167, Migut.D00019, Migut.D00074, Migut.D00457, Migut.D00511,
Migut.D00680, Migut.D00689, Migut.D00725, Migut.D00766, Migut.D00767, Migut.D00798, Migut.D00816, Migut.D00966, Migut.D01063, Migut.D01137, Migut.D01138, Migut.D01268, Migut.D01269, Migut.D01957, Migut.D01991, Migut.D02009, Migut.D02032, Migut.D02116, Migut.D02174, Migut.D02229, Migut.D02315, Migut.D02369, Migut.D02435, Migut.D02462, Migut.D02521,
Migut.E00120, Migut.E00176, Migut.E00194, Migut.E00408, Migut.E00492, Migut.E00525, Migut.E00568, Migut.E00780, Migut.E01007, Migut.E01042, Migut.E01251, Migut.E01356, Migut.E01441, Migut.E01504, Migut.E01543, Migut.E01777, Migut.F00067, Migut.F00121, Migut.F00164, Migut.F00183, Migut.F00577, Migut.F00656, Migut.F00693, Migut.F00706, Migut.F00765,
Migut.F00774, Migut.F00794, Migut.F00826, Migut.F00891, Migut.F00942, Migut.F01101, Migut.F01368, Migut.F01438, Migut.F01505, Migut.F01530, Migut.F01715, Migut.F01759, Migut.F01818, Migut.F01833, Migut.G00086, Migut.G00123, Migut.G00234, Migut.G00259, Migut.G00276, Migut.G00316, Migut.G00342, Migut.G00476, Migut.G00490, Migut.G00907, Migut.G01148,
Migut.H00024, Migut.H00076, Migut.H00187, Migut.H00322, Migut.H00409, Migut.H00474, Migut.H00491, Migut.H00567, Migut.H00602, Migut.H00639, Migut.H00785, Migut.H00863, Migut.H00888, Migut.H01205, Migut.H01387, Migut.H01400, Migut.H01403, Migut.H01415, Migut.H01440, Migut.H01463, Migut.H01572, Migut.H01749, Migut.H01916, Migut.H01929, Migut.H01964,
Migut.H01965, Migut.H02077, Migut.H02151, Migut.H02172, Migut.H02203, Migut.H02272, Migut.H02323, Migut.H02373, Migut.H02388, Migut.H02462, Migut.I00006, Migut.I00051, Migut.I00052, Migut.I00217, Migut.I00362, Migut.I00434, Migut.I00551, Migut.I00553, Migut.I00564, Migut.I00602, Migut.I00648, Migut.I00682, Migut.I00693, Migut.I00724, Migut.I00764,
Migut.I00872, Migut.I01037, Migut.I01185, Migut.J00082, Migut.J00238, Migut.J00373, Migut.J00436, Migut.J00719, Migut.J00750, Migut.J00752, Migut.J00787, Migut.J00977, Migut.J00978, Migut.J01020, Migut.J01051, Migut.J01096, Migut.J01156, Migut.J01389, Migut.J01532, Migut.J01580, Migut.J01633, Migut.J01692, Migut.J01776, Migut.J01777, Migut.K00117,
Migut.K00230, Migut.K00264, Migut.K00458, Migut.K00517, Migut.K00578, Migut.K00596, Migut.K00627, Migut.K00837, Migut.K00921, Migut.K01079, Migut.K01117, Migut.K01277, Migut.K01280, Migut.K01281, Migut.K01470, Migut.K01484, Migut.L00031, Migut.L00109, Migut.L00232, Migut.L00450, Migut.L00498, Migut.L00509, Migut.L00520, Migut.L00562, Migut.L00580,
Migut.L00622, Migut.L00756, Migut.L00759, Migut.L00782, Migut.L00819, Migut.L00947, Migut.L01086, Migut.L01128, Migut.L01334, Migut.L01397, Migut.L01488, Migut.L01512, Migut.L01535, Migut.L01548, Migut.L01654, Migut.M00138, Migut.M00140, Migut.M00295, Migut.M00309, Migut.M00319, Migut.M00428, Migut.M00429, Migut.M00609, Migut.M00612, Migut.M00638,
Migut.M00679, Migut.M00720, Migut.M00888, Migut.M01106, Migut.M01116, Migut.M01175, Migut.M01213, Migut.M01338, Migut.M01367, Migut.M01455, Migut.M01482, Migut.M01617, Migut.M01680, Migut.M01687, Migut.M01688, Migut.M01715, Migut.M01805, Migut.M01903, Migut.M01976, Migut.N00029, Migut.N00082, Migut.N00167, Migut.N00171, Migut.N00186, Migut.N00500,
Migut.N00530, Migut.N00566, Migut.N00593, Migut.N00652, Migut.N00653, Migut.N00669, Migut.N00689, Migut.N00703, Migut.N00753, Migut.N00798, Migut.N00841, Migut.N00862, Migut.N00911, Migut.N00944, Migut.N01051, Migut.N01152, Migut.N01185, Migut.N01196, Migut.N01215, Migut.N01224, Migut.N01423, Migut.N01466, Migut.N01468, Migut.N01617, Migut.N01942,
Migut.N02090, Migut.N02246, Migut.N02298, Migut.N02395, Migut.N02443, Migut.N02461, Migut.N02465, Migut.N02571, Migut.N02760, Migut.N02833, Migut.N03257, Migut.N03258, Migut.N03285, Migut.O00192, Migut.O00201, Migut.O00244, Migut.O00263, Migut.O00339, Migut.O00388, Migut.O00440, Migut.O00490, Migut.O00494, Migut.O00519, Migut.O00588

Targets with a motif in a conserved element (819):
Migut.A01220, Migut.F01082, Migut.D00605, Migut.C01113, Migut.L01656, Migut.D00721, Migut.O00568, Migut.H00174, Migut.M01921, Migut.F01000, Migut.O00603, Migut.A01240, Migut.K00528, Migut.H00054, Migut.N00065, Migut.E01420, Migut.B00598, Migut.H00286, Migut.D00381, Migut.F00277, Migut.N02754, Migut.K00407, Migut.A00061, Migut.F01087, Migut.D02162,
Migut.O00610, Migut.D00577, Migut.M01626, Migut.L01534, Migut.J01327, Migut.F00619, Migut.F00876, Migut.L00886, Migut.B00075, Migut.K00543, Migut.H00988, Migut.G00268, Migut.I01199, Migut.A00986, Migut.M00320, Migut.D01037, Migut.D01035, Migut.B00102, Migut.N00215, Migut.D02296, Migut.E01211, Migut.I00569, Migut.M00517, Migut.E01475, Migut.N00453,
Migut.M01304, Migut.F01381, Migut.F00933, Migut.O00304, Migut.G00499, Migut.D00229, Migut.L00443, Migut.C00959, Migut.H00647, Migut.C00897, Migut.E00198, Migut.H02327, Migut.C00412, Migut.A00756, Migut.L00014, Migut.M00919, Migut.N00473, Migut.D01047, Migut.D02319, Migut.L00136, Migut.F01961, Migut.B01319, Migut.M01653, Migut.I00883, Migut.L01591,
Migut.M01013, Migut.N03055, Migut.A00597, Migut.F00547, Migut.C00896, Migut.M01225, Migut.D01331, Migut.E00205, Migut.B00250, Migut.K00025, Migut.M01923, Migut.E01279, Migut.D01023, Migut.H00277, Migut.D02008, Migut.F01092, Migut.J01219, Migut.J01412, Migut.O00425, Migut.J01857, Migut.M00088, Migut.D02329, Migut.B00662, Migut.K00351, Migut.B00453,
Migut.I00566, Migut.N03232, Migut.H02521, Migut.K00856, Migut.A00842, Migut.J00842, Migut.D00740, Migut.D00305, Migut.H01018, Migut.J01326, Migut.C00625, Migut.I01067, Migut.N02240, Migut.B00345, Migut.M01326, Migut.J00546, Migut.L00100, Migut.B00872, Migut.B00245, Migut.H02320, Migut.N01649, Migut.B01731, Migut.N02751, Migut.M00547, Migut.G00339,
Migut.E00542, Migut.H01517, Migut.A00693, Migut.M00296, Migut.L01511, Migut.E00942, Migut.O00210, Migut.F00366, Migut.M00636, Migut.K00176, Migut.E00592, Migut.G00155, Migut.N02123, Migut.N01444, Migut.K01044, Migut.F01686, Migut.E00657, Migut.L00502, Migut.L01987, Migut.M00123, Migut.I00256, Migut.M00511, Migut.A01100, Migut.K00766, Migut.H02030,
Migut.A00330, Migut.I00076, Migut.E00980, Migut.D02389, Migut.H01026, Migut.H00402, Migut.J00343, Migut.L00344, Migut.N03322, Migut.O00326, Migut.E01643, Migut.D01909, Migut.F00014, Migut.E00367, Migut.H01132, Migut.D00459, Migut.G00573, Migut.F00268, Migut.N01744, Migut.H00483, Migut.D00341, Migut.K01392, Migut.E00901, Migut.G00070, Migut.I00683,
Migut.J01595, Migut.K00758, Migut.F02100, Migut.J01854, Migut.K00468, Migut.J01014, Migut.L01282, Migut.M01709, Migut.H02266, Migut.N01787, Migut.B01642, Migut.A00214, Migut.G00317, Migut.E00696, Migut.D02203, Migut.B01066, Migut.D00375, Migut.D00376, Migut.H00724, Migut.K00406, Migut.F01820, Migut.I00765, Migut.L01815, Migut.J01737, Migut.E00781,
Migut.J01818, Migut.G00453, Migut.D02300, Migut.H00482, Migut.E00991, Migut.C00787, Migut.G00394, Migut.L00318, Migut.N00187, Migut.D00223, Migut.M01468, Migut.I00600, Migut.H00792, Migut.L01378, Migut.L00496, Migut.F01702, Migut.H01923, Migut.C00796, Migut.E01207, Migut.N02875, Migut.E01271, Migut.J01099, Migut.D00573, Migut.N00922, Migut.D01869,
Migut.I00474, Migut.L01065, Migut.M00421, Migut.I00182, Migut.J00409, Migut.L01392, Migut.F00425, Migut.M00262, Migut.C00552, Migut.E01408, Migut.I00174, Migut.F01664, Migut.E00853, Migut.I00751, Migut.F00097, Migut.N02321, Migut.M01621, Migut.E01582, Migut.O00609, Migut.G00442, Migut.D01895, Migut.L00652, Migut.B01424, Migut.H01941, Migut.B01402,
Migut.D01886, Migut.H01778, Migut.B00518, Migut.J00387, Migut.F00701, Migut.D00715, Migut.N00519, Migut.I00696, Migut.J01232, Migut.H01606, Migut.D02381, Migut.L01093, Migut.B01821, Migut.O00573, Migut.F01683, Migut.G00678, Migut.O00564, Migut.L00243, Migut.F00407, Migut.O00434, Migut.G00230, Migut.L01394, Migut.J01847, Migut.F01266, Migut.O00335,
Migut.C00699, Migut.N02941, Migut.J01684, Migut.D02063, Migut.D02052, Migut.A00200, Migut.M00916, Migut.D01806, Migut.N02828, Migut.O00179, Migut.N01771, Migut.K00833, Migut.B01565, Migut.J00430, Migut.N01703, Migut.I00567, Migut.J00583, Migut.K00863, Migut.J01660, Migut.A01081, Migut.L01075, Migut.M00488, Migut.C00778, Migut.F00071, Migut.D00228,
Migut.L01683, Migut.E00843, Migut.N02837, Migut.K00897, Migut.O00428, Migut.I01138, Migut.H01607, Migut.H01760, Migut.B01342, Migut.N00240, Migut.A00095, Migut.J00439, Migut.D01139, Migut.E00939, Migut.I00196, Migut.K00325, Migut.N00109, Migut.C00632, Migut.O00450, Migut.N02079, Migut.N02710, Migut.M01414, Migut.L01816, Migut.F00636, Migut.H00990,
Migut.B01666, Migut.B00832, Migut.D00655, Migut.N00619, Migut.D02545, Migut.D01397, Migut.H00209, Migut.N03056, Migut.K00552, Migut.E00369, Migut.K01372, Migut.H01601, Migut.A00880, Migut.L00414, Migut.A00610, Migut.H00432, Migut.E00671, Migut.K00754, Migut.H01528, Migut.O00391, Migut.F00450, Migut.M01342, Migut.M00533, Migut.H02486, Migut.D02178,
Migut.N00795, Migut.C01129, Migut.F00591, Migut.J00273, Migut.E00304, Migut.M00640, Migut.D00634, Migut.N01331, Migut.N02640, Migut.K00734, Migut.B01400, Migut.D02459, Migut.D00828, Migut.M00122, Migut.J00849, Migut.H01319, Migut.F00098, Migut.E01671, Migut.F00940, Migut.F00257, Migut.G00660, Migut.L01485, Migut.C00905, Migut.A00921, Migut.G00109,
Migut.O00559, Migut.N01717, Migut.K00074, Migut.M00472, Migut.H00446, Migut.N01169, Migut.N03190, Migut.G01307, Migut.B00684, Migut.I00549, Migut.O00597, Migut.L00516, Migut.M00082, Migut.N01162, Migut.M01097, Migut.H00232, Migut.A00720, Migut.F01800, Migut.H01332, Migut.M00315, Migut.N02684, Migut.B00562, Migut.H01726, Migut.C00918, Migut.G00909,
Migut.N00644, Migut.B01511, Migut.H00411, Migut.F01521, Migut.M00317, Migut.D02512, Migut.H01819, Migut.M01603, Migut.J01028, Migut.H01847, Migut.I00224, Migut.B00881, Migut.B00310, Migut.B01156, Migut.N02044, Migut.H00538, Migut.M00886, Migut.M01989, Migut.F00653, Migut.N03043, Migut.M00444, Migut.B00315, Migut.D01086, Migut.D01942, Migut.L01641,
Migut.B00651, Migut.F01859, Migut.N00071, Migut.F00792, Migut.N00287, Migut.L01524, Migut.B00403, Migut.K00391, Migut.M00454, Migut.D00292, Migut.E00306, Migut.K00470, Migut.N02380, Migut.L01425, Migut.J00443, Migut.J01856, Migut.H00677, Migut.L01594, Migut.F01788, Migut.M01121, Migut.H02116, Migut.N00923, Migut.D01236, Migut.A00145, Migut.C00738,
Migut.O00616, Migut.B00196, Migut.J00317, Migut.D01690, Migut.L01834, Migut.B01631, Migut.D02159, Migut.F00697, Migut.B00782, Migut.G00350, Migut.E00186, Migut.A01107, Migut.M00142, Migut.C00987, Migut.D00696, Migut.N01039, Migut.F01124, Migut.B01418, Migut.H01274, Migut.M00716, Migut.F01648, Migut.D00493, Migut.N00196, Migut.D01450, Migut.K00687,
Migut.N02990, Migut.G00512, Migut.I00913, Migut.M01599, Migut.H00594, Migut.D02504, Migut.N01976, Migut.K00580, Migut.E01317, Migut.K01440, Migut.J00099, Migut.C01126, Migut.L01573, Migut.G00187, Migut.H00901, Migut.G00982, Migut.N01241, Migut.D02222, Migut.L01377, Migut.L00579, Migut.I00782, Migut.N02725, Migut.E00302, Migut.M00874, Migut.E00672,
Migut.D00136, Migut.L00373, Migut.E00136, Migut.O00574, Migut.I00074, Migut.A00828, Migut.D01498, Migut.C00351, Migut.J01467, Migut.A00550, Migut.N02392, Migut.J01345, Migut.K00272, Migut.K01054, Migut.D00418, Migut.E00238, Migut.H02317, Migut.J00272, Migut.L01738, Migut.H02043, Migut.M01299, Migut.G00861, Migut.D00352, Migut.D01595, Migut.H01754,
Migut.N02600, Migut.G00914, Migut.H00361, Migut.H00014, Migut.F00276, Migut.N01812, Migut.N00081, Migut.H01333, Migut.L01821, Migut.E00936, Migut.G00760, Migut.E00073, Migut.N00637, Migut.A00039, Migut.F00340, Migut.I00749, Migut.L00214, Migut.D02340, Migut.H00551, Migut.M01562, Migut.O00419, Migut.H00351, Migut.M00391, Migut.F02054, Migut.H02395,
Migut.E00501, Migut.H02120, Migut.N02198, Migut.F01473, Migut.E01371, Migut.F00126, Migut.L01320, Migut.C00791, Migut.C00236, Migut.A00686, Migut.G00307, Migut.K00075, Migut.K01141, Migut.K01156, Migut.N02177, Migut.I00779, Migut.H00484, Migut.G00555, Migut.F00683, Migut.E01015, Migut.H00659, Migut.B00342, Migut.D01999, Migut.D01581, Migut.J01336,
Migut.D00596, Migut.M01708, Migut.G01305, Migut.C01031, Migut.D00460, Migut.I00035, Migut.K00310, Migut.L01526, Migut.H02369, Migut.B00645, Migut.H02437, Migut.E01022, Migut.H00252, Migut.N01279, Migut.N01479, Migut.D02394, Migut.F00236, Migut.A00049, Migut.N02610, Migut.D01859, Migut.B01423, Migut.L01160, Migut.D01132, Migut.B01084, Migut.C00898,
Migut.N01574, Migut.I00910, Migut.N00762, Migut.M01565, Migut.K01000, Migut.G00673, Migut.M00598, Migut.M00799, Migut.F00567, Migut.J00845, Migut.E00441, Migut.J00059, Migut.D02248, Migut.N01945, Migut.E01637, Migut.E01381, Migut.G00630, Migut.H02249, Migut.D02025, Migut.D01529, Migut.B01537, Migut.N01933, Migut.E00203, Migut.I00849, Migut.A00648,
Migut.F00681, Migut.H00922, Migut.G00158, Migut.B00755, Migut.E00845, Migut.B00230, Migut.H00982, Migut.M00311, Migut.K01137, Migut.L01877, Migut.F00734, Migut.M00645, Migut.D00420, Migut.A00180, Migut.N00472, Migut.K01145, Migut.G00976, Migut.L01835, Migut.N00763, Migut.N01612, Migut.D01396, Migut.M00920, Migut.I00219, Migut.D01190, Migut.K00083,
Migut.D02214, Migut.L00821, Migut.E00685, Migut.M01348, Migut.C00303, Migut.G00019, Migut.N01247, Migut.D01452, Migut.F01468, Migut.I00241, Migut.D02210, Migut.D01395, Migut.L01079, Migut.L00497, Migut.M00836, Migut.H02514, Migut.N01644, Migut.C00195, Migut.F01551, Migut.G00264, Migut.O00005, Migut.J01839, Migut.B00288, Migut.G00376, Migut.E01540,
Migut.D01024, Migut.J00545, Migut.M00729, Migut.E01684, Migut.C00544, Migut.I01056, Migut.I00533, Migut.N00525, Migut.L00532, Migut.C00814, Migut.M00089, Migut.N01483, Migut.D00625, Migut.J00057, Migut.J01033, Migut.N00546, Migut.E01595, Migut.D01101, Migut.N03302, Migut.E00686, Migut.J01477, Migut.C01099, Migut.K00755, Migut.O00224, Migut.L02055,
Migut.F00955, Migut.F00230, Migut.N00192, Migut.J01757, Migut.M00914, Migut.H00349, Migut.C00155, Migut.E00706, Migut.N01075, Migut.A00585, Migut.F00254, Migut.H01949, Migut.I00263, Migut.F01076, Migut.L01833, Migut.H02055, Migut.J00388, Migut.J01609, Migut.K00014, Migut.I00243, Migut.N02020, Migut.D02083, Migut.D02486, Migut.E00071, Migut.E00576,
Migut.E00879, Migut.F00838, Migut.I00493, Migut.D02278, Migut.C01102, Migut.N03303, Migut.D02368, Migut.E01716, Migut.F00836, Migut.F00313, Migut.N03281, Migut.F01771, Migut.L00047, Migut.F01635, Migut.D00195, Migut.N00030, Migut.C00039, Migut.H00526, Migut.F00432, Migut.H00653, Migut.F00599, Migut.B00751, Migut.G00422, Migut.E00851, Migut.N00203,
Migut.C01307, Migut.I01051, Migut.M00314, Migut.A01241, Migut.H01555, Migut.E01715, Migut.F00066, Migut.K00785, Migut.K00827, Migut.E00379, Migut.A00854, Migut.A00928, Migut.F01070, Migut.E00482, Migut.O00424, Migut.G00452, Migut.C01231, Migut.D01264, Migut.L01058, Migut.F00421, Migut.B01705, Migut.N02053, Migut.L00770, Migut.M00887, Migut.N03147,
Migut.D01611, Migut.D01993, Migut.K00615, Migut.B01650, Migut.D00992, Migut.N03321, Migut.N00296, Migut.D00222, Migut.C01061, Migut.A00173, Migut.F01783, Migut.C00662, Migut.N03162, Migut.N00318, Migut.L00049, Migut.K01288, Migut.I00519, Migut.D00820, Migut.F00788, Migut.N02154, Migut.E00133, Migut.H01844, Migut.H00234, Migut.I01191, Migut.H01094,
Migut.D00451, Migut.M00062, Migut.N01834, Migut.G00913, Migut.L00244, Migut.F01614, Migut.B00880, Migut.C00678, Migut.H00660, Migut.K00156, Migut.N03065, Migut.K01228, Migut.D01892, Migut.M00369, Migut.D02064, Migut.N03368, Migut.C00687, Migut.E00092, Migut.K00136
